Phytohormone action > brassinosteroid > biosynthesis > 6-deoxocastasterone 6-oxidase (BR6OX)
Dioscorea dumetorum, MapMan bin assignment (PLAZA 5.0)

Identifier: 11.3.1.5
Parent bin: Phytohormone action > brassinosteroid > biosynthesis

Genes assigned to this bin (2):
- DDU411G0017
- DDU886G0017
